One subsystem of EMBL GEMs Rickettsia helvetica C9P9, a genome-scale metabolic model of Rickettsia helvetica C9P9: 5 reactions and 2 genes.
The model file names no subsystems; reactions are grouped by the subsystem or pathway that their identifiers have in BiGG, VMH, KEGG or MetaCyc, so a group may be only a fragment of its pathway.

reaction | equation | compartment | EC | gene rule | PMID
Fructose-bisphosphate aldolase | D-Fructose 1,6-bisphosphate ⇌ Dihydroxyacetone phosphate + Glyceraldehyde 3-phosphate | cytosol | 4.1.2.13 | - | -
Triose-phosphate isomerase | Dihydroxyacetone phosphate ⇌ Glyceraldehyde 3-phosphate | cytosol | 5.3.1.1 | - | -
Fructose-bisphosphatase | D-Fructose 1,6-bisphosphate + H2O → D-Fructose 6-phosphate + Phosphate | cytosol | 3.1.3.11 | WP_010423574.1 | -
Glucose-6-phosphate isomerase | D-Glucose 6-phosphate ⇌ D-Fructose 6-phosphate | cytosol | 5.3.1.9 | - | -
Pyruvate kinase | ADP + H+ + Phosphoenolpyruvate → ATP + Pyruvate | cytosol | 2.7.1.40 | WP_010421218.1 | -

Genes: WP_010423574.1, WP_010421218.1

Subsystem: Glycolysis / Gluconeogenesis